# Cell wall organisation > pectin > modification and degradation > pectin acetylesterase

Organism: Cucumis sativus L.
Source: MapMan bin assignment (PLAZA 5.0)

Genes assigned to this bin (4):
CsaV3_1G038210, CsaV3_4G007050, CsaV3_4G024990, CsaV3_3G017200

Identifier: 21.3.5.4
Parent bin: Cell wall organisation > pectin > modification and degradation
